Organism: Jatropha curcas

Inferred computationally, by protein orthology, from the curated rice pathway; names of forms and residue numbers follow that pathway's proteins.

Steps (the source gives no order):

Reaction 1: Methylglyoxal formation from amino acetone
Reaction: aminoacetone [cytosol] + H2O + O2 [cytosol] → NH3 [cytosol] + H2O2 [cytosol] + MGXL [cytosol]
Enzyme or catalyst: Homologues of Amine oxidase [cytosol], primary methylamine oxidase activity (EC 1.4.3.21)
Where:
  MGXL = methylglyoxal
  Homologues of Amine oxidase = any of JcCB0049951.10, JcCA0009542.10, JcCB0049951.20

Reaction 2: Threonine to glycine formation
Reaction: L-Thr → Gly + CH3CHO
Takes place in: cytosol
Enzyme or catalyst: JcCB0066311.10, L-allo-threonine aldolase activity (EC 4.1.2.49)
Where:
  L-Thr = L-threonine zwitterion
  Gly = glycine zwitterion
  CH3CHO = acetaldehyde

Members (4): JcCA0009542.10, JcCB0049951.10, JcCB0049951.20, JcCB0066311.10

Pathway: Threonine degradation
Plant Reactome R-JCU-1119271; GO: L-threonine catabolic process (GO:0006567)

Parent pathway: Amino acid catabolism